1-deoxy-D-xylulose 5-phosphate biosynthesis in Fulvimonas soli

Class: Metabolic intermediate biosynthesis. Proteins placed by automatic annotation (unreviewed entries).

Sub-pathway: 1-deoxy-D-xylulose 5-phosphate from D-glyceraldehyde 3-phosphate and pyruvate
Step 1 of 1: 1-deoxy-D-xylulose-5-phosphate synthase (EC 2.2.1.7). Genes: dxs (C7456_11611, A0A316HNS8)
  D-glyceraldehyde 3-phosphate + pyruvate + H(+) = 1-deoxy-D-xylulose 5-phosphate + CO2 [RHEA:12605]
